Glucan Metabolism in Cellvibrio japonicus Ueda107
Subsystem of EMBL GEMs Cellvibrio japonicus Ueda107, a genome-scale metabolic model of Cellvibrio japonicus Ueda107. It holds 5 reactions and 3 genes.
The model file names no subsystems; reactions are grouped by the subsystem or pathway that their identifiers have in BiGG, VMH, KEGG or MetaCyc, so a group may be only a fragment of its pathway.

1. Glucan hydrolysis by beta-1,4- and beta-1,3 glucosidase (GLS)
   3 H2O + Beta-1,3/1,4-glucan (Barley, n=4, Glc beta1->3,4 Glc) -> 4 D-Glucose  (cytosol)
   Genes: WP_012486788.1 or WP_012488353.1

2. Glucan hydrolysis by beta-1,4- and beta-1,3 glucosidase (GLS2)
   5 H2O + Beta-1,3/1,4-glucan (Barley, n=6, Glc beta1->3,4 Glc) -> 6 D-Glucose  (cytosol)
   Genes: WP_012486788.1 or WP_012488353.1

3. Glucan hydrolysis by beta-1,4- and beta-1,3 glucosidase (GLS2e)
   249 H2O + Beta-1,3/1,4-glucan (Barley, n=1500, Glc beta1->3,4 Glc) -> 250 Beta-1,3/1,4-glucan (Barley, n=6, Glc beta1->3,4 Glc)  (extracellular space)
   Genes: WP_012488074.1

4. Glucan hydrolysis by beta-1,4- and beta-1,3 glucosidase (GLS3e)
   309 H2O + Beta-1,3/1,4-glucan (Barley, n=1500, Glc beta1->3,4 Glc) -> 180 Beta-1,3/1,4-glucan (Barley, n=4, Glc beta1->3,4 Glc) + 130 Beta-1,3/1,4-glucan (Barley, n=6, Glc beta1->3,4 Glc)  (extracellular space)
   Genes: WP_012488074.1

5. Glucan hydrolysis by beta-1,4- and beta-1,3 glucosidase (GLSe)
   374 H2O + Beta-1,3/1,4-glucan (Barley, n=1500, Glc beta1->3,4 Glc) -> 375 Beta-1,3/1,4-glucan (Barley, n=4, Glc beta1->3,4 Glc)  (extracellular space)
   Genes: WP_012488074.1